Peptidoglycan biosynthesis in Marinomonas mediterranea MMB-1

Class: Cell wall biogenesis. Proteins placed by automatic annotation (unreviewed entries).

Member: D-alanine--D-alanine ligase (EC 6.3.2.4). Genes: ddl (Marme_2520, F2JVW6)
  2 D-alanine + ATP = D-alanyl-D-alanine + ADP + phosphate + H(+) [RHEA:11224]
Member: UDP-N-acetylmuramate dehydrogenase (EC 1.3.1.98). Genes: murB (Marme_1996, F2K3A2)
  UDP-N-acetyl-alpha-D-muramate + NADP(+) = UDP-N-acetyl-3-O-(1-carboxyvinyl)-alpha-D-glucosamine + NADPH + H(+) [RHEA:12248]
Member: glutamate racemase (EC 5.1.1.3). Genes: murI (Marme_1997, F2K3A3)
  L-glutamate = D-glutamate [RHEA:12813]
Member: UDP-N-acetylmuramoyl-L-alanine--D-glutamate ligase (EC 6.3.2.9). Genes: murD (Marme_2524, F2JVX0)
  UDP-N-acetyl-alpha-D-muramoyl-L-alanine + D-glutamate + ATP = UDP-N-acetyl-alpha-D-muramoyl-L-alanyl-D-glutamate + ADP + phosphate + H(+) [RHEA:16429]
Member: UDP-N-acetylglucosamine 1-carboxyvinyltransferase (EC 2.5.1.7). Genes: murA (Marme_1786, F2K1B1)
  phosphoenolpyruvate + UDP-N-acetyl-alpha-D-glucosamine = UDP-N-acetyl-3-O-(1-carboxyvinyl)-alpha-D-glucosamine + phosphate [RHEA:18681]
Member: UDP-N-acetylmuramate--L-alanine ligase (EC 6.3.2.8). Genes: murC (Marme_2521, F2JVW7)
  UDP-N-acetyl-alpha-D-muramate + L-alanine + ATP = UDP-N-acetyl-alpha-D-muramoyl-L-alanine + ADP + phosphate + H(+) [RHEA:23372]
Member: UDP-N-acetylmuramoyl-L-alanyl-D-glutamate--2,6-diaminopimelate ligase (EC 6.3.2.13). Genes: murE (Marme_2527, F2JVX3)
  UDP-N-acetyl-alpha-D-muramoyl-L-alanyl-D-glutamate + meso-2,6-diaminopimelate + ATP = UDP-N-acetyl-alpha-D-muramoyl-L-alanyl-gamma-D-glutamyl-meso-2,6-diaminopimelate + ADP + phosphate + H(+) [RHEA:23676]
Member: peptidoglycan glycosyltransferase (EC 2.4.99.28). Genes: Marme_1092 (F2JTE9), Marme_3723 (F2JW45), mrdB (Marme_1476, F2JY07)
  [GlcNAc-(1->4)-Mur2Ac(oyl-L-Ala-gamma-D-Glu-L-Lys-D-Ala-D-Ala)](n)-di-trans,octa-cis-undecaprenyl diphosphate + beta-D-GlcNAc-(1->4)-Mur2Ac(oyl-L-Ala-gamma-D-Glu-L-Lys-D-Ala-D-Ala)-di-trans,octa-cis-undecaprenyl diphosphate = [GlcNAc-(1->4)-Mur2Ac(oyl-L-Ala-gamma-D-Glu-L-Lys-D-Ala-D-Ala)](n+1)-di-trans,octa-cis-undecaprenyl diphosphate + di-trans,octa-cis-undecaprenyl diphosphate + H(+) [RHEA:23708]
Member: UDP-N-acetylmuramoyl-tripeptide--D-alanyl-D-alanine ligase (EC 6.3.2.10). Genes: murF (Marme_2526, F2JVX2)
  D-alanyl-D-alanine + UDP-N-acetyl-alpha-D-muramoyl-L-alanyl-gamma-D-glutamyl-meso-2,6-diaminopimelate + ATP = UDP-N-acetyl-alpha-D-muramoyl-L-alanyl-gamma-D-glutamyl-meso-2,6-diaminopimeloyl-D-alanyl-D-alanine + ADP + phosphate + H(+) [RHEA:28374]
Member: phospho-N-acetylmuramoyl-pentapeptide-transferase (EC 2.7.8.13). Genes: mraY (Marme_2525, F2JVX1)
  UDP-N-acetyl-alpha-D-muramoyl-L-alanyl-gamma-D-glutamyl-meso-2,6-diaminopimeloyl-D-alanyl-D-alanine + di-trans,octa-cis-undecaprenyl phosphate = di-trans,octa-cis-undecaprenyl diphospho-N-acetyl-alpha-D-muramoyl-L-alanyl-D-glutamyl-meso-2,6-diaminopimeloyl-D-alanyl-D-alanine + UMP [RHEA:28386]
Member: undecaprenyldiphospho-muramoylpentapeptide beta-N-acetylglucosaminyltransferase (EC 2.4.1.227). Genes: murG (Marme_2522, F2JVW8)
  di-trans,octa-cis-undecaprenyl diphospho-N-acetyl-alpha-D-muramoyl-L-alanyl-D-glutamyl-meso-2,6-diaminopimeloyl-D-alanyl-D-alanine + UDP-N-acetyl-alpha-D-glucosamine = di-trans,octa-cis-undecaprenyl diphospho-[N-acetyl-alpha-D-glucosaminyl-(1->4)]-N-acetyl-alpha-D-muramoyl-L-alanyl-D-glutamyl-meso-2,6-diaminopimeloyl-D-alanyl-D-alanine + UDP + H(+) [RHEA:31227]
Other members. Genes: ftsI (Marme_2528, F2JVX4), murJ (Marme_0295, F2JXU9), mrdA (Marme_1475, F2JY06), Marme_1479 (F2JY10), Marme_1758 (F2K0N0)
